Organism: Zoysia japonica ssp. nagirizaki
Source: MapMan bin assignment (PLAZA 5.0)

Genes assigned to this bin (4):
Zjn_sc00006.1.g06120.1.sm.mkhc, Zjn_sc00017.1.g05280.1.sm.mkhc, Zjn_sc00020.1.g03280.1.sm.mkhc, Zjn_sc00117.1.g00510.1.am.mkhc

MapMan bin: Protein biosynthesis > ribosome biogenesis > small ribosomal subunit (SSU) > SSU proteome > component RPS8
Identifier: 17.1.3.1.9
Parent bin: Protein biosynthesis > ribosome biogenesis > small ribosomal subunit (SSU) > SSU proteome
